Organism: Drosophila grimshawi. Proteins placed by automatic annotation (unreviewed entries).

Other members. Genes: Dgri\GH11433 (Dgri_GH11433, B4JAC3)

Pathway: menaquinone biosynthesis (quinol/quinone metabolism) in Drosophila grimshawi.
